# Amoebiasis - Cavia porcellus (domestic guinea pig)
KEGG pathway cpoc05146
Organism: Cavia porcellus (domestic guinea pig) (Eukaryotes > Animals > Mammals > Rodents)
The steps and any description are KEGG's general ones. This genome's genes are matched to them by orthology.
Class: Human Diseases > Infectious disease: parasitic

[Interactions and regulation (reference wiring, genes placed by orthology)]
  Hspb1 indirectly inhibits Nfkb1/Rela.
  Gnaq group (Gnaq, Gna11, Gna14, Gna15, 100732697 [GNA15]) indirectly activates Plcb2 group (Plcb2, Plcb3, Plcb4, Plcb1).
  Plcb2 group activates Prkca/Prkcb/Prkcg via Diacylglycerol.
  Gnal/100732158 [GNAS]/100732436 [GNAS] indirectly activates Adcy1.
  Il1b activates Il1r1/Il1r2.
  Il1r1/Il1r2 indirectly activates Nfkb1/Rela.
  The complex of Cd14 + Tlr2/Tlr4 indirectly activates Nfkb1/Rela.
  Itgam/100727643 [ITGB2]/100727919 [ITGB2] activates Pik3r1 group (Pik3r1, Pik3r2, Pik3r3, Pik3cd, Pik3cb, Pik3ca).
  Pik3r1 group indirectly activates Hydrogen peroxide.
  Prdx1/100715619 [PRDX1] inhibits Hydrogen peroxide.
  Serpinb6 group (Serpinb6, Serpinb13, 100721094 [SERPINB], 100735393 [SERPINB]) inhibits 100733338 [CTSG]/100733619 [CTSG]/101788102 [CTSG].

[Genes]
  Pik3cd (100720622): phosphatidylinositol 4,5-bisphosphate 3-kinase catalytic subunit delta isoform isoform X1 [K00922; EC 2.7.1.153]
  Pik3cb (100727986): phosphatidylinositol 4,5-bisphosphate 3-kinase catalytic subunit beta isoform [K00922; EC 2.7.1.153]
  Pik3ca (100735084): LOW QUALITY PROTEIN: phosphatidylinositol 4,5-bisphosphate 3-kinase catalytic subunit alpha isoform [K00922; EC 2.7.1.153]
  100733338: cathepsin G-like [K01319; EC 3.4.21.20]
  100733619: LOW QUALITY PROTEIN: cathepsin G [K01319; EC 3.4.21.20]
  101788102: granzyme B(G,H)-like [K01319; EC 3.4.21.20]
  Arg2 (100718038): arginase-2, mitochondrial [K01476; EC 3.5.3.1]
  Arg1 (100730269): arginase-1 [K01476; EC 3.5.3.1]
  Casp3 (100718309): caspase-3 [K02187; EC 3.4.22.56]
  Nfkb1 (100730075): nuclear factor NF-kappa-B p105 subunit isoform X1 [K02580]
  Pik3r1 (100730242): LOW QUALITY PROTEIN: phosphatidylinositol 3-kinase regulatory subunit alpha [K02649]
  Pik3r2 (100734044): phosphatidylinositol 3-kinase regulatory subunit beta [K02649]
  Pik3r3 (100734206): phosphatidylinositol 3-kinase regulatory subunit gamma isoform X1 [K02649]
  Prkca (100713627): protein kinase C alpha type [K02677; EC 2.7.11.13]
  Tnf (100135630): tumor necrosis factor [K03156]
  C8a (100729882): complement component 8 subunit alpha [K03997]
  C8b (100729610): complement component 8 subunit beta [K03998]
  C8g (100718503): complement component 8 subunit gamma [K03999]
  C9 (100715319): complement component 9 [K04000]
  Prkacb (100712694): cAMP-dependent protein kinase catalytic subunit beta isoform X1 [K04345; EC 2.7.11.11]
  Prkaca (100735694): cAMP-dependent protein kinase catalytic subunit alpha isoform X1 [K04345; EC 2.7.11.11]
  Il1r1 (100724206): interleukin-1 receptor type 1 [K04386]
  Il1r2 (100723930): interleukin 1 receptor type II [K04387]
  Cd14 (100735312): LOW QUALITY PROTEIN: monocyte differentiation antigen CD14 [K04391]
  Hspb1 (100724197): heat shock protein beta-1 [K04455]
  Il1b (100135556): interleukin-1 beta [K04519]
  100732158: guanine nucleotide-binding protein G(s) subunit alpha [K04632]
  100732436: guanine nucleotide-binding protein G(s) subunit alpha [K04632]
  Gnal (100716796): guanine nucleotide-binding protein G(olf) subunit alpha [K04633]
  Gnaq (100714586): guanine nucleotide-binding protein G(q) subunit alpha [K04634]
  Gna11 (100715351): guanine nucleotide-binding protein subunit alpha-11 [K04635]
  Gna14 (100731029): guanine nucleotide-binding protein subunit alpha-14 [K04636]
  Gna15 (100714518): guanine nucleotide-binding protein subunit alpha-15 [K04637]
  100732697: guanine nucleotide-binding protein subunit alpha-15-like [K04637]
  Ifng (100379568): interferon gamma precursor [K04687]
  Rela (100724366): transcription factor p65 isoform X1 [K04735]
  Il6 (106027696): interleukin-6 [K05405]
  Il12a (100379543): interleukin-12 subunit alpha precursor [K05406]
  Il12b (100135554): interleukin-12 subunit beta precursor [K05425]
  Csf2 (100135508): granulocyte-macrophage colony-stimulating factor [K05427]
  Il10 (100715618): interleukin 10 [K05443]
  Cxcl2 (100135510): growth-regulated alpha protein precursor [K05505]
  Lamc1 (100734278): laminin subunit gamma-1 [K05635]
  Lamb1 (100721521): laminin subunit beta-1 [K05636]
  Lama1 (100714826): laminin subunit alpha-1 [K05637]
  Lama2 (100716721): laminin subunit alpha-2 isoform X1 [K05637]
  Actn1 (100721342): alpha-actinin-1 isoform X2 [K05699]
  Actn4 (100733111): alpha-actinin-4 isoform X1 [K05699]
  Vcl (100722183): vinculin isoform X4 [K05700]
  Fn1 (100732865): fibronectin isoform X1 [K05717]
  Plcb2 (100714143): 1-phosphatidylinositol 4,5-bisphosphate phosphodiesterase beta-2 isoform X4 [K05858; EC 3.1.4.11]
  Plcb3 (100727662): 1-phosphatidylinositol 4,5-bisphosphate phosphodiesterase beta-3 isoform X1 [K05858; EC 3.1.4.11]
  Plcb4 (100729394): 1-phosphatidylinositol 4,5-bisphosphate phosphodiesterase beta-4 isoform X1 [K05858; EC 3.1.4.11]
  Plcb1 (100730572): 1-phosphatidylinositol 4,5-bisphosphate phosphodiesterase beta-1 isoform X1 [K05858; EC 3.1.4.11]
  Col1a2 (100719158): collagen alpha-2(I) chain isoform X2 [K06236]
  Col1a1 (100733209): collagen alpha-1(I) chain [K06236]
  Col4a5 (100717641): collagen alpha-5(IV) chain [K06237]
  Col4a6 (100718202): collagen alpha-6(IV) chain isoform X1 [K06237]
  Col4a1 (100718624): collagen alpha-1(IV) chain [K06237]
  Col4a2 (100730120): collagen alpha-2(IV) chain [K06237]
  Col4a3 (100732315): collagen alpha-3(IV) chain [K06237]
  Col4a4 (100732595): collagen alpha-4(IV) chain [K06237]
  Lama3 (100717292): laminin subunit alpha-3 [K06240]
  Lama5 (100719656): LOW QUALITY PROTEIN: laminin subunit alpha-5 [K06240]
  Lama4 (100716529): laminin subunit alpha-4 isoform X1 [K06241]
  Lamb2 (100732418): laminin subunit beta-2 [K06243]
  Lamb3 (100735299): laminin subunit beta-3 [K06244]
  101787649: laminin, beta 4 [K06245]
  Lamc2 (100733999): laminin subunit gamma-2 [K06246]
  Lamc3 (100729645): laminin subunit gamma-3 [K06247]
  Cd1e (100379271): T-cell surface glycoprotein CD1e, membrane-associated precursor [K06448]
  Itgam (100135561): LOW QUALITY PROTEIN: integrin alpha-M [K06461]
  100727643: LOW QUALITY PROTEIN: integrin beta-2-like [K06464]
  100727919: integrin beta-2 [K06464]
  Rab5a (100723790): ras-related protein Rab-5A [K07887]
  Rab5b (100714048): ras-related protein Rab-5B [K07888]
  Rab5c (100716247): ras-related protein Rab-5C [K07889]
  Rab7a (100721839): ras-related protein Rab-7a [K07897; EC 3.6.5.2]
  Rab7b (100717487): ras-related protein Rab-7b [K07898]
  Adcy1 (100715672): adenylate cyclase type 1 [K08041; EC 4.6.1.1]
  Cxcl8 (100379599): interleukin-8 precursor [K10030]
  Tlr2 (100717682): toll-like receptor 2 [K10159]
  Tlr4 (100724803): toll-like receptor 4 [K10160]
  Nos2 (100135576): nitric oxide synthase, inducible [K13241; EC 1.14.13.39]
  100715619: LOW QUALITY PROTEIN: peroxiredoxin-1-like [K13279; EC 1.11.1.24]
  Prdx1 (100735326): peroxiredoxin-1 [K13279; EC 1.11.1.24]
  Tgfb1 (100135628): transforming growth factor beta-1 precursor [K13375]
  Tgfb2 (100720726): transforming growth factor beta-2 isoform X3 [K13376]
  Tgfb3 (100715426): transforming growth factor beta-3 [K13377]
  Serpinb6 (100192323): serpin B6 [K13963]
  Serpinb13 (100718135): serpin B13 isoform X1 [K13963]
  100721094: serpin B9-like isoform X1 [K13963]
  100735393: serpin B4-like [K13963]
  Prkcb (100717697): protein kinase C beta type [K19662; EC 2.7.11.13]
  Prkcg (100733947): protein kinase C gamma type isoform X2 [K19663; EC 2.7.11.13]
  Col3a1 (100727269): collagen type III alpha [K19720]
